Organism: Hyaloscypha bicolor E. Proteins placed by automatic annotation (unreviewed entries).

Sub-pathway: L-kynurenine from L-tryptophan
Step 2 of 2: arylformamidase (EC 3.5.1.9). Genes: K444DRAFT_641146 (A0A2J6TM20)
  N-formyl-L-kynurenine + H2O = L-kynurenine + formate + H(+) [RHEA:13009]

Pathway: L-tryptophan degradation via kynurenine pathway (amino-acid degradation) in Hyaloscypha bicolor E.
